Reactions with no subsystem in Saccharomyces cerevisiae S288C (part 24 of 33)
Subsystem of ecMitoYeast (mitoYeast-GEM), a genome-scale metabolic model of Saccharomyces cerevisiae S288C. It holds 4698 reactions and 1182 genes.

reaction | equation | compartment | EC | gene rule | PMID
6-Phospho-D-gluconate transport in/out via proton symport | H+ [extracellular] + 6-phospho-D-gluconate [extracellular] → 6-phospho-D-gluconate [cytoplasm] + H+ [cytoplasm] | several | - | - | -
holo_prot_Q03835_exchange | → holo_prot_Q03835 | cytoplasm | - | GRX3 [YDR098C] | -
holo_prot_Q03941_exchange | → holo_prot_Q03941 | cytoplasm | - | CAB5 [YDR196C] | -
holo_prot_Q03941 translocation | holo_prot_Q03941 [cytoplasm] + 0.0881174 holo_prot_Q08176 [mitochondrial outer membrane] + 0.0881174 holo_prot_Q3E798 [mitochondrial outer membrane] → holo_prot_Q03941 [mitochondrial outer membrane] | several | - | MIM1 [YOL026C] and MIM2 [YLR099W-A] and TOM70 [YNL121C] | -
dephospho-CoA kinase (No1) | 3'-dephospho-CoA + ATP + 0.005775 holo_prot_Q03941 → ADP + coenzyme A + H+ | cytoplasm | - | CAB5 [YDR196C] | -
holo_prot_Q04066_exchange | → holo_prot_Q04066 | cytoplasm | - | BNA7 [YDR428C] | -
holo_prot_Q04082_exchange | → holo_prot_Q04082 | cytoplasm | - | GPI19 [YDR437W] | -
holo_prot_Q04089_exchange | → holo_prot_Q04089 | cytoplasm | - | DOT1 [YDR440W] | -
holo_prot_Q04119_exchange | → holo_prot_Q04119 | cytoplasm | - | PPN1 [YDR452W] | -
Triphosphate phosphohydrolase (No2) | 2.1204e-06 holo_prot_Q04119 + pmet_r_4403 → diphosphate + phosphate | cytoplasm | - | PPN1 [YDR452W] | -
Polyphosphate phosphohydrolase (reversible) (No2) | 7.2527e-08 holo_prot_Q04119 + pmet_r_4333_REV → H2O + polyphosphate | cytoplasm | - | PPN1 [YDR452W] | -
holo_prot_Q04120_exchange | → holo_prot_Q04120 | cytoplasm | - | TSA2 [YDR453C] | -
holo_prot_Q04174_exchange | → holo_prot_Q04174 | cytoplasm | - | SMP3 [YOR149C] | -
holo_prot_Q04178_exchange | → holo_prot_Q04178 | cytoplasm | - | HPT1 [YDR399W] | -
holo_prot_Q04179_exchange | → holo_prot_Q04179 | cytoplasm | - | URH1 [YDR400W] | -
holo_prot_Q04212_exchange | → holo_prot_Q04212 | cytoplasm | - | ARA2 [YMR041C] | -
D-arabinose 1-dehydrogenase (NAD) (No1) | D-arabinose + NAD + 2.23e-06 holo_prot_Q04212 → D-arabinono-1,4-lactone + H+ + NADH | cytoplasm | - | ARA2 [YMR041C] | -
holo_prot_Q04299_exchange | → holo_prot_Q04299 | cytoplasm | - | PDL32 [YMR087W] | -
holo_prot_Q04396_exchange | → holo_prot_Q04396 | cytoplasm | - | LPP1 [YDR503C] | -
PA phosphatase (1-16:0, 2-16:1), Golgi membrane (No1) | phosphatidate (1-16:0, 2-16:1) [Golgi membrane] + H2O [Golgi membrane] + 2.4002e-05 holo_prot_Q04396 [cytoplasm] → phosphate [Golgi membrane] + diglyceride (1-16:0, 2-16:1) [Golgi membrane] | several | - | LPP1 [YDR503C] | -
PA phosphatase (1-16:0, 2-18:1), Golgi membrane (No1) | H2O [Golgi membrane] + phosphatidate (1-16:0, 2-18:1) [Golgi membrane] + 2.4002e-05 holo_prot_Q04396 [cytoplasm] → phosphate [Golgi membrane] + diglyceride (1-16:0, 2-18:1) [Golgi membrane] | several | - | LPP1 [YDR503C] | -
PA phosphatase (1-16:1, 2-16:1), Golgi membrane (No1) | H2O [Golgi membrane] + phosphatidate (1-16:1, 2-16:1) [Golgi membrane] + 2.4002e-05 holo_prot_Q04396 [cytoplasm] → phosphate [Golgi membrane] + diglyceride (1-16:1, 2-16:1) [Golgi membrane] | several | - | LPP1 [YDR503C] | -
PA phosphatase (1-16:1, 2-18:1), Golgi membrane (No1) | H2O [Golgi membrane] + phosphatidate (1-16:1, 2-18:1) [Golgi membrane] + 2.4002e-05 holo_prot_Q04396 [cytoplasm] → phosphate [Golgi membrane] + diglyceride (1-16:1, 2-18:1) [Golgi membrane] | several | - | LPP1 [YDR503C] | -
PA phosphatase (1-18:0, 2-16:1), Golgi membrane (No1) | H2O [Golgi membrane] + phosphatidate (1-18:0, 2-16:1) [Golgi membrane] + 2.4002e-05 holo_prot_Q04396 [cytoplasm] → phosphate [Golgi membrane] + diglyceride (1-18:0, 2-16:1) [Golgi membrane] | several | - | LPP1 [YDR503C] | -
PA phosphatase (1-18:0, 2-18:1), Golgi membrane (No1) | H2O [Golgi membrane] + phosphatidate (1-18:0, 2-18:1) [Golgi membrane] + 2.4002e-05 holo_prot_Q04396 [cytoplasm] → phosphate [Golgi membrane] + diglyceride (1-18:0, 2-18:1) [Golgi membrane] | several | - | LPP1 [YDR503C] | -
PA phosphatase (1-18:1, 2-16:1), Golgi membrane (No1) | H2O [Golgi membrane] + phosphatidate (1-18:1, 2-16:1) [Golgi membrane] + 2.4002e-05 holo_prot_Q04396 [cytoplasm] → phosphate [Golgi membrane] + diglyceride (1-18:1, 2-16:1) [Golgi membrane] | several | - | LPP1 [YDR503C] | -
PA phosphatase (1-18:1, 2-18:1), Golgi membrane (No1) | H2O [Golgi membrane] + phosphatidate (1-18:1, 2-18:1) [Golgi membrane] + 2.4002e-05 holo_prot_Q04396 [cytoplasm] → phosphate [Golgi membrane] + diglyceride (1-18:1, 2-18:1) [Golgi membrane] | several | - | LPP1 [YDR503C] | -
DGPP phosphatase (1-16:0, 2-16:1), Golgi membrane (No1) | H2O [Golgi membrane] + 1,2-diacylglycerol 3-diphosphate (1-16:0, 2-16:1) [Golgi membrane] + 2.4002e-05 holo_prot_Q04396 [cytoplasm] → phosphatidate (1-16:0, 2-16:1) [Golgi membrane] + phosphate [Golgi membrane] + H+ [Golgi membrane] | several | - | LPP1 [YDR503C] | -
PA kinase (1-16:0, 2-16:1), Golgi membrane | phosphatidate (1-16:0, 2-16:1) + ATP → ADP + 1,2-diacylglycerol 3-diphosphate (1-16:0, 2-16:1) | Golgi membrane | - | - | -
PA kinase (1-16:0, 2-16:1), Golgi membrane (reversible) | ADP + 1,2-diacylglycerol 3-diphosphate (1-16:0, 2-16:1) → phosphatidate (1-16:0, 2-16:1) + ATP | Golgi membrane | - | - | -
phosphatidate (1-16:0, 2-16:1) transport, ER membrane-Golgi membrane (reversible) | phosphatidate (1-16:0, 2-16:1) [Golgi membrane] → phosphatidate (1-16:0, 2-16:1) [endoplasmic reticulum membrane] | several | - | - | -
phosphatidate (1-16:0, 2-16:1) transport, ER membrane-mitochondrial membrane | phosphatidate (1-16:0, 2-16:1) [endoplasmic reticulum membrane] → phosphatidate (1-16:0, 2-16:1) [mitochondrial membrane] | several | - | - | -
phosphatidate (1-16:0, 2-16:1) transport, ER membrane-mitochondrial membrane (reversible) | phosphatidate (1-16:0, 2-16:1) [mitochondrial membrane] → phosphatidate (1-16:0, 2-16:1) [endoplasmic reticulum membrane] | several | - | - | -
phosphatidate (1-16:0, 2-16:1) transport, ER membrane-Golgi membrane | phosphatidate (1-16:0, 2-16:1) [endoplasmic reticulum membrane] → phosphatidate (1-16:0, 2-16:1) [Golgi membrane] | several | - | - | -
phosphatidate (1-16:0, 2-16:1) transport, ER membrane-vacuolar membrane | phosphatidate (1-16:0, 2-16:1) [endoplasmic reticulum membrane] → phosphatidate (1-16:0, 2-16:1) [vacuolar membrane] | several | - | - | -
PA kinase (1-16:0, 2-16:1), vacuolar membrane | phosphatidate (1-16:0, 2-16:1) + ATP → ADP + 1,2-diacylglycerol 3-diphosphate (1-16:0, 2-16:1) | vacuolar membrane | - | - | -
PA kinase (1-16:0, 2-16:1), vacuolar membrane (reversible) | ADP + 1,2-diacylglycerol 3-diphosphate (1-16:0, 2-16:1) → phosphatidate (1-16:0, 2-16:1) + ATP | vacuolar membrane | - | - | -
phosphatidate (1-16:0, 2-16:1) transport, ER membrane-vacuolar membrane (reversible) | phosphatidate (1-16:0, 2-16:1) [vacuolar membrane] → phosphatidate (1-16:0, 2-16:1) [endoplasmic reticulum membrane] | several | - | - | -
phosphatidate (1-16:0, 2-16:1) [endoplasmic reticulum membrane] SLIME rxn | phosphatidate (1-16:0, 2-16:1) [endoplasmic reticulum membrane] → 0.64487 phosphatidate backbone [endoplasmic reticulum membrane] + 0.256429 C16:0 chain [cytoplasm] + 0.254413 C16:1 chain [cytoplasm] | several | - | - | -
phosphatidate transport | phosphatidate backbone [endoplasmic reticulum membrane] → phosphatidate backbone [cytoplasm] | several | - | - | -
phosphatidate (1-16:0, 2-16:1) transport, cell envelope-ER membrane (reversible) | phosphatidate (1-16:0, 2-16:1) [endoplasmic reticulum membrane] → phosphatidate (1-16:0, 2-16:1) [cell envelope] | several | - | - | -
phosphatidate (1-16:0, 2-16:1) transport, cell envelope-ER membrane | phosphatidate (1-16:0, 2-16:1) [cell envelope] → phosphatidate (1-16:0, 2-16:1) [endoplasmic reticulum membrane] | several | - | - | -
DGPP phosphatase (1-16:1, 2-16:1), Golgi membrane (No1) | H2O [Golgi membrane] + 1,2-diacylglycerol 3-diphosphate (1-16:1, 2-16:1) [Golgi membrane] + 2.4002e-05 holo_prot_Q04396 [cytoplasm] → phosphate [Golgi membrane] + phosphatidate (1-16:1, 2-16:1) [Golgi membrane] + H+ [Golgi membrane] | several | - | LPP1 [YDR503C] | -
PA kinase (1-16:1, 2-16:1), Golgi membrane | phosphatidate (1-16:1, 2-16:1) + ATP → ADP + 1,2-diacylglycerol 3-diphosphate (1-16:1, 2-16:1) | Golgi membrane | - | - | -
PA kinase (1-16:1, 2-16:1), Golgi membrane (reversible) | ADP + 1,2-diacylglycerol 3-diphosphate (1-16:1, 2-16:1) → phosphatidate (1-16:1, 2-16:1) + ATP | Golgi membrane | - | - | -
phosphatidate (1-16:1, 2-16:1) transport, ER membrane-Golgi membrane (reversible) | phosphatidate (1-16:1, 2-16:1) [Golgi membrane] → phosphatidate (1-16:1, 2-16:1) [endoplasmic reticulum membrane] | several | - | - | -
phosphatidate (1-16:1, 2-16:1) transport, ER membrane-mitochondrial membrane | phosphatidate (1-16:1, 2-16:1) [endoplasmic reticulum membrane] → phosphatidate (1-16:1, 2-16:1) [mitochondrial membrane] | several | - | - | -
phosphatidate (1-16:1, 2-16:1) transport, ER membrane-mitochondrial membrane (reversible) | phosphatidate (1-16:1, 2-16:1) [mitochondrial membrane] → phosphatidate (1-16:1, 2-16:1) [endoplasmic reticulum membrane] | several | - | - | -
phosphatidate (1-16:1, 2-16:1) transport, ER membrane-Golgi membrane | phosphatidate (1-16:1, 2-16:1) [endoplasmic reticulum membrane] → phosphatidate (1-16:1, 2-16:1) [Golgi membrane] | several | - | - | -
phosphatidate (1-16:1, 2-16:1) transport, ER membrane-vacuolar membrane | phosphatidate (1-16:1, 2-16:1) [endoplasmic reticulum membrane] → phosphatidate (1-16:1, 2-16:1) [vacuolar membrane] | several | - | - | -
PA kinase (1-16:1, 2-16:1), vacuolar membrane | phosphatidate (1-16:1, 2-16:1) + ATP → ADP + 1,2-diacylglycerol 3-diphosphate (1-16:1, 2-16:1) | vacuolar membrane | - | - | -
PA kinase (1-16:1, 2-16:1), vacuolar membrane (reversible) | ADP + 1,2-diacylglycerol 3-diphosphate (1-16:1, 2-16:1) → phosphatidate (1-16:1, 2-16:1) + ATP | vacuolar membrane | - | - | -
phosphatidate (1-16:1, 2-16:1) transport, ER membrane-vacuolar membrane (reversible) | phosphatidate (1-16:1, 2-16:1) [vacuolar membrane] → phosphatidate (1-16:1, 2-16:1) [endoplasmic reticulum membrane] | several | - | - | -
phosphatidate (1-16:1, 2-16:1) [endoplasmic reticulum membrane] SLIME rxn | phosphatidate (1-16:1, 2-16:1) [endoplasmic reticulum membrane] → 0.64487 phosphatidate backbone [endoplasmic reticulum membrane] + 0.508826 C16:1 chain [cytoplasm] | several | - | - | -
phosphatidate (1-16:1, 2-16:1) transport, cell envelope-ER membrane (reversible) | phosphatidate (1-16:1, 2-16:1) [endoplasmic reticulum membrane] → phosphatidate (1-16:1, 2-16:1) [cell envelope] | several | - | - | -
phosphatidate (1-16:1, 2-16:1) transport, cell envelope-ER membrane | phosphatidate (1-16:1, 2-16:1) [cell envelope] → phosphatidate (1-16:1, 2-16:1) [endoplasmic reticulum membrane] | several | - | - | -
DGPP phosphatase (1-18:0, 2-16:1), Golgi membrane (No1) | H2O [Golgi membrane] + 1,2-diacylglycerol 3-diphosphate (1-18:0, 2-16:1) [Golgi membrane] + 2.4002e-05 holo_prot_Q04396 [cytoplasm] → phosphate [Golgi membrane] + phosphatidate (1-18:0, 2-16:1) [Golgi membrane] + H+ [Golgi membrane] | several | - | LPP1 [YDR503C] | -
PA kinase (1-18:0, 2-16:1), Golgi membrane | phosphatidate (1-18:0, 2-16:1) + ATP → ADP + 1,2-diacylglycerol 3-diphosphate (1-18:0, 2-16:1) | Golgi membrane | - | - | -
PA kinase (1-18:0, 2-16:1), Golgi membrane (reversible) | ADP + 1,2-diacylglycerol 3-diphosphate (1-18:0, 2-16:1) → phosphatidate (1-18:0, 2-16:1) + ATP | Golgi membrane | - | - | -
phosphatidate (1-18:0, 2-16:1) transport, ER membrane-Golgi membrane (reversible) | phosphatidate (1-18:0, 2-16:1) [Golgi membrane] → phosphatidate (1-18:0, 2-16:1) [endoplasmic reticulum membrane] | several | - | - | -
phosphatidate (1-18:0, 2-16:1) transport, ER membrane-mitochondrial membrane | phosphatidate (1-18:0, 2-16:1) [endoplasmic reticulum membrane] → phosphatidate (1-18:0, 2-16:1) [mitochondrial membrane] | several | - | - | -
phosphatidate (1-18:0, 2-16:1) transport, ER membrane-mitochondrial membrane (reversible) | phosphatidate (1-18:0, 2-16:1) [mitochondrial membrane] → phosphatidate (1-18:0, 2-16:1) [endoplasmic reticulum membrane] | several | - | - | -
phosphatidate (1-18:0, 2-16:1) transport, ER membrane-Golgi membrane | phosphatidate (1-18:0, 2-16:1) [endoplasmic reticulum membrane] → phosphatidate (1-18:0, 2-16:1) [Golgi membrane] | several | - | - | -
phosphatidate (1-18:0, 2-16:1) transport, ER membrane-vacuolar membrane | phosphatidate (1-18:0, 2-16:1) [endoplasmic reticulum membrane] → phosphatidate (1-18:0, 2-16:1) [vacuolar membrane] | several | - | - | -
PA kinase (1-18:0, 2-16:1), vacuolar membrane | phosphatidate (1-18:0, 2-16:1) + ATP → ADP + 1,2-diacylglycerol 3-diphosphate (1-18:0, 2-16:1) | vacuolar membrane | - | - | -
PA kinase (1-18:0, 2-16:1), vacuolar membrane (reversible) | ADP + 1,2-diacylglycerol 3-diphosphate (1-18:0, 2-16:1) → phosphatidate (1-18:0, 2-16:1) + ATP | vacuolar membrane | - | - | -
phosphatidate (1-18:0, 2-16:1) transport, ER membrane-vacuolar membrane (reversible) | phosphatidate (1-18:0, 2-16:1) [vacuolar membrane] → phosphatidate (1-18:0, 2-16:1) [endoplasmic reticulum membrane] | several | - | - | -
phosphatidate (1-18:0, 2-16:1) [endoplasmic reticulum membrane] SLIME rxn | phosphatidate (1-18:0, 2-16:1) [endoplasmic reticulum membrane] → 0.67494 phosphatidate backbone [endoplasmic reticulum membrane] + 0.254413 C16:1 chain [cytoplasm] + 0.284483 C18:0 chain [cytoplasm] | several | - | - | -
phosphatidate (1-18:0, 2-16:1) transport, cell envelope-ER membrane (reversible) | phosphatidate (1-18:0, 2-16:1) [endoplasmic reticulum membrane] → phosphatidate (1-18:0, 2-16:1) [cell envelope] | several | - | - | -
phosphatidate (1-18:0, 2-16:1) transport, cell envelope-ER membrane | phosphatidate (1-18:0, 2-16:1) [cell envelope] → phosphatidate (1-18:0, 2-16:1) [endoplasmic reticulum membrane] | several | - | - | -
DGPP phosphatase (1-18:1, 2-16:1), Golgi membrane (No1) | H2O [Golgi membrane] + 1,2-diacylglycerol 3-diphosphate (1-18:1, 2-16:1) [Golgi membrane] + 2.4002e-05 holo_prot_Q04396 [cytoplasm] → phosphate [Golgi membrane] + phosphatidate (1-18:1, 2-16:1) [Golgi membrane] + H+ [Golgi membrane] | several | - | LPP1 [YDR503C] | -
PA kinase (1-18:1, 2-16:1), Golgi membrane | phosphatidate (1-18:1, 2-16:1) + ATP → ADP + 1,2-diacylglycerol 3-diphosphate (1-18:1, 2-16:1) | Golgi membrane | - | - | -
PA kinase (1-18:1, 2-16:1), Golgi membrane (reversible) | ADP + 1,2-diacylglycerol 3-diphosphate (1-18:1, 2-16:1) → phosphatidate (1-18:1, 2-16:1) + ATP | Golgi membrane | - | - | -
phosphatidate (1-18:1, 2-16:1) transport, ER membrane-Golgi membrane (reversible) | phosphatidate (1-18:1, 2-16:1) [Golgi membrane] → phosphatidate (1-18:1, 2-16:1) [endoplasmic reticulum membrane] | several | - | - | -
phosphatidate (1-18:1, 2-16:1) transport, ER membrane-mitochondrial membrane | phosphatidate (1-18:1, 2-16:1) [endoplasmic reticulum membrane] → phosphatidate (1-18:1, 2-16:1) [mitochondrial membrane] | several | - | - | -
phosphatidate (1-18:1, 2-16:1) transport, ER membrane-mitochondrial membrane (reversible) | phosphatidate (1-18:1, 2-16:1) [mitochondrial membrane] → phosphatidate (1-18:1, 2-16:1) [endoplasmic reticulum membrane] | several | - | - | -
phosphatidate (1-18:1, 2-16:1) transport, ER membrane-Golgi membrane | phosphatidate (1-18:1, 2-16:1) [endoplasmic reticulum membrane] → phosphatidate (1-18:1, 2-16:1) [Golgi membrane] | several | - | - | -
phosphatidate (1-18:1, 2-16:1) transport, ER membrane-vacuolar membrane | phosphatidate (1-18:1, 2-16:1) [endoplasmic reticulum membrane] → phosphatidate (1-18:1, 2-16:1) [vacuolar membrane] | several | - | - | -
PA kinase (1-18:1, 2-16:1), vacuolar membrane | phosphatidate (1-18:1, 2-16:1) + ATP → ADP + 1,2-diacylglycerol 3-diphosphate (1-18:1, 2-16:1) | vacuolar membrane | - | - | -
PA kinase (1-18:1, 2-16:1), vacuolar membrane (reversible) | ADP + 1,2-diacylglycerol 3-diphosphate (1-18:1, 2-16:1) → phosphatidate (1-18:1, 2-16:1) + ATP | vacuolar membrane | - | - | -
phosphatidate (1-18:1, 2-16:1) transport, ER membrane-vacuolar membrane (reversible) | phosphatidate (1-18:1, 2-16:1) [vacuolar membrane] → phosphatidate (1-18:1, 2-16:1) [endoplasmic reticulum membrane] | several | - | - | -
phosphatidate (1-18:1, 2-16:1) [endoplasmic reticulum membrane] SLIME rxn | phosphatidate (1-18:1, 2-16:1) [endoplasmic reticulum membrane] → 0.672924 phosphatidate backbone [endoplasmic reticulum membrane] + 0.254413 C16:1 chain [cytoplasm] + 0.282467 C18:1 chain [cytoplasm] | several | - | - | -
phosphatidate (1-18:1, 2-16:1) transport, cell envelope-ER membrane (reversible) | phosphatidate (1-18:1, 2-16:1) [endoplasmic reticulum membrane] → phosphatidate (1-18:1, 2-16:1) [cell envelope] | several | - | - | -
phosphatidate (1-18:1, 2-16:1) transport, cell envelope-ER membrane | phosphatidate (1-18:1, 2-16:1) [cell envelope] → phosphatidate (1-18:1, 2-16:1) [endoplasmic reticulum membrane] | several | - | - | -
DGPP phosphatase (1-16:0, 2-18:1), Golgi membrane (No1) | H2O [Golgi membrane] + 1,2-diacylglycerol 3-diphosphate (1-16:0, 2-18:1) [Golgi membrane] + 2.4002e-05 holo_prot_Q04396 [cytoplasm] → phosphate [Golgi membrane] + phosphatidate (1-16:0, 2-18:1) [Golgi membrane] + H+ [Golgi membrane] | several | - | LPP1 [YDR503C] | -
PA kinase (1-16:0, 2-18:1), Golgi membrane | phosphatidate (1-16:0, 2-18:1) + ATP → ADP + 1,2-diacylglycerol 3-diphosphate (1-16:0, 2-18:1) | Golgi membrane | - | - | -
PA kinase (1-16:0, 2-18:1), Golgi membrane (reversible) | ADP + 1,2-diacylglycerol 3-diphosphate (1-16:0, 2-18:1) → phosphatidate (1-16:0, 2-18:1) + ATP | Golgi membrane | - | - | -
phosphatidate (1-16:0, 2-18:1) transport, ER membrane-Golgi membrane (reversible) | phosphatidate (1-16:0, 2-18:1) [Golgi membrane] → phosphatidate (1-16:0, 2-18:1) [endoplasmic reticulum membrane] | several | - | - | -
phosphatidate (1-16:0, 2-18:1) transport, ER membrane-mitochondrial membrane | phosphatidate (1-16:0, 2-18:1) [endoplasmic reticulum membrane] → phosphatidate (1-16:0, 2-18:1) [mitochondrial membrane] | several | - | - | -
phosphatidate (1-16:0, 2-18:1) transport, ER membrane-mitochondrial membrane (reversible) | phosphatidate (1-16:0, 2-18:1) [mitochondrial membrane] → phosphatidate (1-16:0, 2-18:1) [endoplasmic reticulum membrane] | several | - | - | -
phosphatidate (1-16:0, 2-18:1) transport, ER membrane-Golgi membrane | phosphatidate (1-16:0, 2-18:1) [endoplasmic reticulum membrane] → phosphatidate (1-16:0, 2-18:1) [Golgi membrane] | several | - | - | -
phosphatidate (1-16:0, 2-18:1) transport, ER membrane-vacuolar membrane | phosphatidate (1-16:0, 2-18:1) [endoplasmic reticulum membrane] → phosphatidate (1-16:0, 2-18:1) [vacuolar membrane] | several | - | - | -
PA kinase (1-16:0, 2-18:1), vacuolar membrane | phosphatidate (1-16:0, 2-18:1) + ATP → ADP + 1,2-diacylglycerol 3-diphosphate (1-16:0, 2-18:1) | vacuolar membrane | - | - | -
PA kinase (1-16:0, 2-18:1), vacuolar membrane (reversible) | ADP + 1,2-diacylglycerol 3-diphosphate (1-16:0, 2-18:1) → phosphatidate (1-16:0, 2-18:1) + ATP | vacuolar membrane | - | - | -
phosphatidate (1-16:0, 2-18:1) transport, ER membrane-vacuolar membrane (reversible) | phosphatidate (1-16:0, 2-18:1) [vacuolar membrane] → phosphatidate (1-16:0, 2-18:1) [endoplasmic reticulum membrane] | several | - | - | -
phosphatidate (1-16:0, 2-18:1) [endoplasmic reticulum membrane] SLIME rxn | phosphatidate (1-16:0, 2-18:1) [endoplasmic reticulum membrane] → 0.67494 phosphatidate backbone [endoplasmic reticulum membrane] + 0.256429 C16:0 chain [cytoplasm] + 0.282467 C18:1 chain [cytoplasm] | several | - | - | -
phosphatidate (1-16:0, 2-18:1) transport, lipid particle-ER membrane (reversible) | phosphatidate (1-16:0, 2-18:1) [endoplasmic reticulum membrane] → phosphatidate (1-16:0, 2-18:1) [lipid particle] | several | - | - | -
phosphatidate (1-16:0, 2-18:1) transport, lipid particle-ER membrane | phosphatidate (1-16:0, 2-18:1) [lipid particle] → phosphatidate (1-16:0, 2-18:1) [endoplasmic reticulum membrane] | several | - | - | -
phosphatidate (1-16:0, 2-18:1) transport, cell envelope-ER membrane (reversible) | phosphatidate (1-16:0, 2-18:1) [endoplasmic reticulum membrane] → phosphatidate (1-16:0, 2-18:1) [cell envelope] | several | - | - | -
phosphatidate (1-16:0, 2-18:1) transport, cell envelope-ER membrane | phosphatidate (1-16:0, 2-18:1) [cell envelope] → phosphatidate (1-16:0, 2-18:1) [endoplasmic reticulum membrane] | several | - | - | -
DGPP phosphatase (1-16:1, 2-18:1), Golgi membrane (No1) | H2O [Golgi membrane] + 1,2-diacylglycerol 3-diphosphate (1-16:1, 2-18:1) [Golgi membrane] + 2.4002e-05 holo_prot_Q04396 [cytoplasm] → phosphate [Golgi membrane] + phosphatidate (1-16:1, 2-18:1) [Golgi membrane] + H+ [Golgi membrane] | several | - | LPP1 [YDR503C] | -
PA kinase (1-16:1, 2-18:1), Golgi membrane | phosphatidate (1-16:1, 2-18:1) + ATP → ADP + 1,2-diacylglycerol 3-diphosphate (1-16:1, 2-18:1) | Golgi membrane | - | - | -
PA kinase (1-16:1, 2-18:1), Golgi membrane (reversible) | ADP + 1,2-diacylglycerol 3-diphosphate (1-16:1, 2-18:1) → phosphatidate (1-16:1, 2-18:1) + ATP | Golgi membrane | - | - | -
phosphatidate (1-16:1, 2-18:1) transport, ER membrane-Golgi membrane (reversible) | phosphatidate (1-16:1, 2-18:1) [Golgi membrane] → phosphatidate (1-16:1, 2-18:1) [endoplasmic reticulum membrane] | several | - | - | -
phosphatidate (1-16:1, 2-18:1) transport, ER membrane-mitochondrial membrane | phosphatidate (1-16:1, 2-18:1) [endoplasmic reticulum membrane] → phosphatidate (1-16:1, 2-18:1) [mitochondrial membrane] | several | - | - | -
phosphatidate (1-16:1, 2-18:1) transport, ER membrane-mitochondrial membrane (reversible) | phosphatidate (1-16:1, 2-18:1) [mitochondrial membrane] → phosphatidate (1-16:1, 2-18:1) [endoplasmic reticulum membrane] | several | - | - | -
phosphatidate (1-16:1, 2-18:1) transport, ER membrane-Golgi membrane | phosphatidate (1-16:1, 2-18:1) [endoplasmic reticulum membrane] → phosphatidate (1-16:1, 2-18:1) [Golgi membrane] | several | - | - | -
phosphatidate (1-16:1, 2-18:1) transport, ER membrane-vacuolar membrane | phosphatidate (1-16:1, 2-18:1) [endoplasmic reticulum membrane] → phosphatidate (1-16:1, 2-18:1) [vacuolar membrane] | several | - | - | -
PA kinase (1-16:1, 2-18:1), vacuolar membrane | phosphatidate (1-16:1, 2-18:1) + ATP → ADP + 1,2-diacylglycerol 3-diphosphate (1-16:1, 2-18:1) | vacuolar membrane | - | - | -
PA kinase (1-16:1, 2-18:1), vacuolar membrane (reversible) | ADP + 1,2-diacylglycerol 3-diphosphate (1-16:1, 2-18:1) → phosphatidate (1-16:1, 2-18:1) + ATP | vacuolar membrane | - | - | -
phosphatidate (1-16:1, 2-18:1) transport, ER membrane-vacuolar membrane (reversible) | phosphatidate (1-16:1, 2-18:1) [vacuolar membrane] → phosphatidate (1-16:1, 2-18:1) [endoplasmic reticulum membrane] | several | - | - | -
phosphatidate (1-16:1, 2-18:1) [endoplasmic reticulum membrane] SLIME rxn | phosphatidate (1-16:1, 2-18:1) [endoplasmic reticulum membrane] → 0.672924 phosphatidate backbone [endoplasmic reticulum membrane] + 0.254413 C16:1 chain [cytoplasm] + 0.282467 C18:1 chain [cytoplasm] | several | - | - | -
phosphatidate (1-16:1, 2-18:1) transport, lipid particle-ER membrane (reversible) | phosphatidate (1-16:1, 2-18:1) [endoplasmic reticulum membrane] → phosphatidate (1-16:1, 2-18:1) [lipid particle] | several | - | - | -
phosphatidate (1-16:1, 2-18:1) transport, lipid particle-ER membrane | phosphatidate (1-16:1, 2-18:1) [lipid particle] → phosphatidate (1-16:1, 2-18:1) [endoplasmic reticulum membrane] | several | - | - | -
phosphatidate (1-16:1, 2-18:1) transport, cell envelope-ER membrane (reversible) | phosphatidate (1-16:1, 2-18:1) [endoplasmic reticulum membrane] → phosphatidate (1-16:1, 2-18:1) [cell envelope] | several | - | - | -
phosphatidate (1-16:1, 2-18:1) transport, cell envelope-ER membrane | phosphatidate (1-16:1, 2-18:1) [cell envelope] → phosphatidate (1-16:1, 2-18:1) [endoplasmic reticulum membrane] | several | - | - | -
DGPP phosphatase (1-18:0, 2-18:1), Golgi membrane (No1) | H2O [Golgi membrane] + 1,2-diacylglycerol 3-diphosphate (1-18:0, 2-18:1) [Golgi membrane] + 2.4002e-05 holo_prot_Q04396 [cytoplasm] → phosphate [Golgi membrane] + phosphatidate (1-18:0, 2-18:1) [Golgi membrane] + H+ [Golgi membrane] | several | - | LPP1 [YDR503C] | -
PA kinase (1-18:0, 2-18:1), Golgi membrane | phosphatidate (1-18:0, 2-18:1) + ATP → ADP + 1,2-diacylglycerol 3-diphosphate (1-18:0, 2-18:1) | Golgi membrane | - | - | -
PA kinase (1-18:0, 2-18:1), Golgi membrane (reversible) | ADP + 1,2-diacylglycerol 3-diphosphate (1-18:0, 2-18:1) → phosphatidate (1-18:0, 2-18:1) + ATP | Golgi membrane | - | - | -
phosphatidate (1-18:0, 2-18:1) transport, ER membrane-Golgi membrane (reversible) | phosphatidate (1-18:0, 2-18:1) [Golgi membrane] → phosphatidate (1-18:0, 2-18:1) [endoplasmic reticulum membrane] | several | - | - | -
phosphatidate (1-18:0, 2-18:1) transport, ER membrane-Golgi membrane | phosphatidate (1-18:0, 2-18:1) [endoplasmic reticulum membrane] → phosphatidate (1-18:0, 2-18:1) [Golgi membrane] | several | - | - | -
phosphatidate (1-18:0, 2-18:1) transport, ER membrane-vacuolar membrane | phosphatidate (1-18:0, 2-18:1) [endoplasmic reticulum membrane] → phosphatidate (1-18:0, 2-18:1) [vacuolar membrane] | several | - | - | -
PA kinase (1-18:0, 2-18:1), vacuolar membrane | phosphatidate (1-18:0, 2-18:1) + ATP → ADP + 1,2-diacylglycerol 3-diphosphate (1-18:0, 2-18:1) | vacuolar membrane | - | - | -
PA kinase (1-18:0, 2-18:1), vacuolar membrane (reversible) | ADP + 1,2-diacylglycerol 3-diphosphate (1-18:0, 2-18:1) → phosphatidate (1-18:0, 2-18:1) + ATP | vacuolar membrane | - | - | -
phosphatidate (1-18:0, 2-18:1) transport, ER membrane-vacuolar membrane (reversible) | phosphatidate (1-18:0, 2-18:1) [vacuolar membrane] → phosphatidate (1-18:0, 2-18:1) [endoplasmic reticulum membrane] | several | - | - | -
phosphatidate (1-18:0, 2-18:1) [endoplasmic reticulum membrane] SLIME rxn | phosphatidate (1-18:0, 2-18:1) [endoplasmic reticulum membrane] → 0.702993 phosphatidate backbone [endoplasmic reticulum membrane] + 0.284483 C18:0 chain [cytoplasm] + 0.282467 C18:1 chain [cytoplasm] | several | - | - | -
phosphatidate (1-18:0, 2-18:1) transport, lipid particle-ER membrane (reversible) | phosphatidate (1-18:0, 2-18:1) [endoplasmic reticulum membrane] → phosphatidate (1-18:0, 2-18:1) [lipid particle] | several | - | - | -
phosphatidate (1-18:0, 2-18:1) transport, lipid particle-ER membrane | phosphatidate (1-18:0, 2-18:1) [lipid particle] → phosphatidate (1-18:0, 2-18:1) [endoplasmic reticulum membrane] | several | - | - | -
phosphatidate (1-18:0, 2-18:1) transport, cell envelope-ER membrane (reversible) | phosphatidate (1-18:0, 2-18:1) [endoplasmic reticulum membrane] → phosphatidate (1-18:0, 2-18:1) [cell envelope] | several | - | - | -
phosphatidate (1-18:0, 2-18:1) transport, cell envelope-ER membrane | phosphatidate (1-18:0, 2-18:1) [cell envelope] → phosphatidate (1-18:0, 2-18:1) [endoplasmic reticulum membrane] | several | - | - | -
DGPP phosphatase (1-18:1, 2-18:1), Golgi membrane (No1) | H2O [Golgi membrane] + 1,2-diacylglycerol 3-diphosphate (1-18:1, 2-18:1) [Golgi membrane] + 2.4002e-05 holo_prot_Q04396 [cytoplasm] → phosphate [Golgi membrane] + phosphatidate (1-18:1, 2-18:1) [Golgi membrane] + H+ [Golgi membrane] | several | - | LPP1 [YDR503C] | -
PA kinase (1-18:1, 2-18:1), Golgi membrane | phosphatidate (1-18:1, 2-18:1) + ATP → ADP + 1,2-diacylglycerol 3-diphosphate (1-18:1, 2-18:1) | Golgi membrane | - | - | -
PA kinase (1-18:1, 2-18:1), Golgi membrane (reversible) | ADP + 1,2-diacylglycerol 3-diphosphate (1-18:1, 2-18:1) → phosphatidate (1-18:1, 2-18:1) + ATP | Golgi membrane | - | - | -
phosphatidate (1-18:1, 2-18:1) transport, ER membrane-Golgi membrane (reversible) | phosphatidate (1-18:1, 2-18:1) [Golgi membrane] → phosphatidate (1-18:1, 2-18:1) [endoplasmic reticulum membrane] | several | - | - | -
phosphatidate (1-18:1, 2-18:1) transport, ER membrane-Golgi membrane | phosphatidate (1-18:1, 2-18:1) [endoplasmic reticulum membrane] → phosphatidate (1-18:1, 2-18:1) [Golgi membrane] | several | - | - | -
phosphatidate (1-18:1, 2-18:1) transport, ER membrane-vacuolar membrane | phosphatidate (1-18:1, 2-18:1) [endoplasmic reticulum membrane] → phosphatidate (1-18:1, 2-18:1) [vacuolar membrane] | several | - | - | -
PA kinase (1-18:1, 2-18:1), vacuolar membrane | phosphatidate (1-18:1, 2-18:1) + ATP → ADP + 1,2-diacylglycerol 3-diphosphate (1-18:1, 2-18:1) | vacuolar membrane | - | - | -
PA kinase (1-18:1, 2-18:1), vacuolar membrane (reversible) | ADP + 1,2-diacylglycerol 3-diphosphate (1-18:1, 2-18:1) → phosphatidate (1-18:1, 2-18:1) + ATP | vacuolar membrane | - | - | -
phosphatidate (1-18:1, 2-18:1) transport, ER membrane-vacuolar membrane (reversible) | phosphatidate (1-18:1, 2-18:1) [vacuolar membrane] → phosphatidate (1-18:1, 2-18:1) [endoplasmic reticulum membrane] | several | - | - | -
phosphatidate (1-18:1, 2-18:1) [endoplasmic reticulum membrane] SLIME rxn | phosphatidate (1-18:1, 2-18:1) [endoplasmic reticulum membrane] → 0.700978 phosphatidate backbone [endoplasmic reticulum membrane] + 0.564934 C18:1 chain [cytoplasm] | several | - | - | -
phosphatidate (1-18:1, 2-18:1) transport, lipid particle-ER membrane (reversible) | phosphatidate (1-18:1, 2-18:1) [endoplasmic reticulum membrane] → phosphatidate (1-18:1, 2-18:1) [lipid particle] | several | - | - | -
phosphatidate (1-18:1, 2-18:1) transport, lipid particle-ER membrane | phosphatidate (1-18:1, 2-18:1) [lipid particle] → phosphatidate (1-18:1, 2-18:1) [endoplasmic reticulum membrane] | several | - | - | -
phosphatidate (1-18:1, 2-18:1) transport, cell envelope-ER membrane (reversible) | phosphatidate (1-18:1, 2-18:1) [endoplasmic reticulum membrane] → phosphatidate (1-18:1, 2-18:1) [cell envelope] | several | - | - | -
phosphatidate (1-18:1, 2-18:1) transport, cell envelope-ER membrane | phosphatidate (1-18:1, 2-18:1) [cell envelope] → phosphatidate (1-18:1, 2-18:1) [endoplasmic reticulum membrane] | several | - | - | -
lysoPA phosphatase (16:0), Golgi membrane (No1) | H2O [Golgi membrane] + 1-acyl-sn-glycerol 3-phosphate (16:0) [Golgi membrane] + 2.4002e-05 holo_prot_Q04396 [cytoplasm] → phosphate [Golgi membrane] + 1-monoglyceride (16:0) [Golgi membrane] | several | - | LPP1 [YDR503C] | -
lysoPA phosphatase (16:1), Golgi membrane (No1) | H2O [Golgi membrane] + 1-acyl-sn-glycerol 3-phosphate (16:1) [Golgi membrane] + 2.4002e-05 holo_prot_Q04396 [cytoplasm] → phosphate [Golgi membrane] + 1-monoglyceride (16:1) [Golgi membrane] | several | - | LPP1 [YDR503C] | -
lysoPA phosphatase (18:0), Golgi membrane (No1) | H2O [Golgi membrane] + 1-acyl-sn-glycerol 3-phosphate (18:0) [Golgi membrane] + 2.4002e-05 holo_prot_Q04396 [cytoplasm] → phosphate [Golgi membrane] + 1-monoglyceride (18:0) [Golgi membrane] | several | - | LPP1 [YDR503C] | -
lysoPA phosphatase (18:1), Golgi membrane (No1) | H2O [Golgi membrane] + 1-acyl-sn-glycerol 3-phosphate (18:1) [Golgi membrane] + 2.4002e-05 holo_prot_Q04396 [cytoplasm] → phosphate [Golgi membrane] + 1-monoglyceride (18:1) [Golgi membrane] | several | - | LPP1 [YDR503C] | -
holo_prot_Q04409_exchange | → holo_prot_Q04409 | cytoplasm | - | EMI2 [YDR516C] | -
holo_prot_Q04430_exchange | → holo_prot_Q04430 | cytoplasm | - | CAB1 [YDR531W] | -
holo_prot_Q04432_exchange | → holo_prot_Q04432 | cytoplasm | - | HSP31 [YDR533C] | -
holo_prot_Q04458_exchange | → holo_prot_Q04458 | cytoplasm | - | HFD1 [YMR110C] | -
holo_prot_Q04458 translocation | holo_prot_Q04458 [cytoplasm] → holo_prot_Q04458 [mitochondrial outer membrane] | several | - | - | -
D-Glyceraldehyde:NAD+ oxidoreductase (No1) | D-glyceraldehyde + H2O + NAD + 4.1152e-06 holo_prot_Q04458 → 2 H+ + NADH + D-Glycerate | cytoplasm | - | HFD1 [YMR110C] | -
D-Glyceraldehyde:NAD+ oxidoreductase (reversible) (No1) | 2 H+ + NADH + D-Glycerate + 1.1574e-06 holo_prot_Q04458 → D-glyceraldehyde + H2O + NAD | cytoplasm | - | HFD1 [YMR110C] | -
Indole-3-acetaldehyde:NAD+ oxidoreductase (No1) | H2O + indol-3-ylacetaldehyde + NAD + 4.1152e-06 holo_prot_Q04458 → 2 H+ + indole-3-acetate + NADH | cytoplasm | - | HFD1 [YMR110C] | -
2-Propyn-1-al:NAD+ oxidoreductase (No1) | H2O + NAD + 2-Propynal + 4.1152e-06 holo_prot_Q04458 → 2 H+ + NADH + Propynoate | cytoplasm | - | HFD1 [YMR110C] | -
2-Propyn-1-al:NAD+ oxidoreductase (reversible) (No1) | 2 H+ + NADH + Propynoate + 1.1574e-06 holo_prot_Q04458 → H2O + NAD + 2-Propynal | cytoplasm | - | HFD1 [YMR110C] | -
D-Glucuronolactone:NAD+ oxidoreductase (No1) | 2 H2O + NAD + D-Glucuronolactone + 4.1152e-06 holo_prot_Q04458 → 3 H+ + NADH + D-Glucarate | cytoplasm | - | HFD1 [YMR110C] | -
D-Glucuronolactone:NAD+ oxidoreductase (reversible) (No1) | 3 H+ + NADH + D-Glucarate + 1.1574e-06 holo_prot_Q04458 → 2 H2O + NAD + D-Glucuronolactone | cytoplasm | - | HFD1 [YMR110C] | -
4-Trimethylammoniobutanal:NAD+ 1-oxidoreductase; 4-Trimethylammoniobutanal:NAD+ oxidoreductase (No1) | H2O + NAD + 4-Trimethylammoniobutanal + 4.1152e-06 holo_prot_Q04458 → H+ + NADH + 4-Trimethylammoniobutanoate | cytoplasm | - | HFD1 [YMR110C] | -
4-Trimethylammoniobutanal:NAD+ 1-oxidoreductase; 4-Trimethylammoniobutanal:NAD+ oxidoreductase (reversible) (No1) | H+ + NADH + 4-Trimethylammoniobutanoate + 1.1574e-06 holo_prot_Q04458 → H2O + NAD + 4-Trimethylammoniobutanal | cytoplasm | - | HFD1 [YMR110C] | -
(S)-Methylmalonate semialdehyde:NAD+ oxidoreductase (No1) | H2O + NAD + (S)-Methylmalonate semialdehyde + 4.1152e-06 holo_prot_Q04458 → 2 H+ + NADH + Methylmalonate | cytoplasm | - | HFD1 [YMR110C] | -
(S)-Methylmalonate semialdehyde:NAD+ oxidoreductase (reversible) (No1) | 2 H+ + NADH + Methylmalonate + 1.1574e-06 holo_prot_Q04458 → H2O + NAD + (S)-Methylmalonate semialdehyde | cytoplasm | - | HFD1 [YMR110C] | -
Imidazole acetaldehyde:NAD+ oxidoreductase (No1) | H2O + NAD + Imidazole-4-acetaldehyde + 4.1152e-06 holo_prot_Q04458 → H+ + NADH + Imidazole-4-acetate | cytoplasm | - | HFD1 [YMR110C] | -
Imidazole acetaldehyde:NAD+ oxidoreductase (reversible) (No1) | H+ + NADH + Imidazole-4-acetate + 1.1574e-06 holo_prot_Q04458 → H2O + NAD + Imidazole-4-acetaldehyde | cytoplasm | - | HFD1 [YMR110C] | -
3alpha,7alpha-Dihydroxy-5beta-cholestan-26-al:NAD+ oxidoreductase (No1) | H2O + NAD + 3alpha,7alpha-Dihydroxy-5beta-cholestan-26-al + 4.1152e-06 holo_prot_Q04458 → 2 H+ + NADH + 3alpha,7alpha-Dihydroxy-5beta-cholestanate | cytoplasm | - | HFD1 [YMR110C] | -
3alpha,7alpha-Dihydroxy-5beta-cholestan-26-al:NAD+ oxidoreductase (reversible) (No1) | 2 H+ + NADH + 3alpha,7alpha-Dihydroxy-5beta-cholestanate + 1.1574e-06 holo_prot_Q04458 → H2O + NAD + 3alpha,7alpha-Dihydroxy-5beta-cholestan-26-al | cytoplasm | - | HFD1 [YMR110C] | -
5-Hydroxyindoleacetaldehyde:NAD+ oxidoreductase (No1) | H2O + NAD + 5-Hydroxyindoleacetaldehyde + 4.1152e-06 holo_prot_Q04458 → H+ + NADH + 5-Hydroxyindoleacetate | cytoplasm | - | HFD1 [YMR110C] | -
5-Hydroxyindoleacetaldehyde:NAD+ oxidoreductase (reversible) (No1) | H+ + NADH + 5-Hydroxyindoleacetate + 1.1574e-06 holo_prot_Q04458 → H2O + NAD + 5-Hydroxyindoleacetaldehyde | cytoplasm | - | HFD1 [YMR110C] | -
N4-Acetylaminobutanal:NAD+ oxidoreductase (No1) | H2O + NAD + N4-Acetylaminobutanal + 4.1152e-06 holo_prot_Q04458 → 2 H+ + NADH + 4-Acetamidobutanoate | cytoplasm | - | HFD1 [YMR110C] | -
N4-Acetylaminobutanal:NAD+ oxidoreductase (reversible) (No1) | 2 H+ + NADH + 4-Acetamidobutanoate + 1.1574e-06 holo_prot_Q04458 → H2O + NAD + N4-Acetylaminobutanal | cytoplasm | - | HFD1 [YMR110C] | -
Fatty aldehyde dehydrogenase HFD1 (EC 1.2.1.3) (No1) | H2O + trans-3-Chloroallyl aldehyde + 4.1152e-06 holo_prot_Q04458 → 2 H+ + trans-3-Chloroacrylic acid | cytoplasm | - | HFD1 [YMR110C] | -
Fatty aldehyde dehydrogenase HFD1 (EC 1.2.1.3) (reversible) (No1) | 2 H+ + trans-3-Chloroacrylic acid + 4.1152e-06 holo_prot_Q04458 → H2O + trans-3-Chloroallyl aldehyde | cytoplasm | - | HFD1 [YMR110C] | -
Fatty aldehyde dehydrogenase HFD1 (EC 1.2.1.3) (No1) | H2O + cis-3-Chloroallyl aldehyde + 4.1152e-06 holo_prot_Q04458 → 2 H+ + cis-3-Chloroacrylic acid | cytoplasm | - | HFD1 [YMR110C] | -
Fatty aldehyde dehydrogenase HFD1 (EC 1.2.1.3) (reversible) (No1) | 2 H+ + cis-3-Chloroacrylic acid + 4.1152e-06 holo_prot_Q04458 → H2O + cis-3-Chloroallyl aldehyde | cytoplasm | - | HFD1 [YMR110C] | -
Chloroacetaldehyde:NAD+ oxidoreductase (No1) | H2O + NAD + Chloroacetaldehyde + 4.1152e-06 holo_prot_Q04458 → H+ + NADH + Chloroacetic acid | cytoplasm | - | HFD1 [YMR110C] | -
Chloroacetaldehyde:NAD+ oxidoreductase (reversible) (No1) | H+ + NADH + Chloroacetic acid + 1.1574e-06 holo_prot_Q04458 → H2O + NAD + Chloroacetaldehyde | cytoplasm | - | HFD1 [YMR110C] | -
Aldehyde:NAD+ oxidoreductase (No1) | H2O + NAD + Perillyl aldehyde + 4.1152e-06 holo_prot_Q04458 → H+ + NADH + Perillic acid | cytoplasm | - | HFD1 [YMR110C] | -
Aldehyde:NAD+ oxidoreductase (reversible) (No1) | H+ + NADH + Perillic acid + 1.1574e-06 holo_prot_Q04458 → H2O + NAD + Perillyl aldehyde | cytoplasm | - | HFD1 [YMR110C] | -
farnesal:NAD+ oxidoreductase (No1) | H2O + NAD + 2-trans,6-trans-Farnesal + 4.1152e-06 holo_prot_Q04458 → H+ + NADH + Farnesoic acid | cytoplasm | - | HFD1 [YMR110C] | -
farnesal:NAD+ oxidoreductase (reversible) (No1) | H+ + NADH + Farnesoic acid + 1.1574e-06 holo_prot_Q04458 → H2O + NAD + 2-trans,6-trans-Farnesal | cytoplasm | - | HFD1 [YMR110C] | -
holo_prot_Q04533_exchange | → holo_prot_Q04533 | cytoplasm | - | YML082W | -
holo_prot_Q04728_exchange | → holo_prot_Q04728 | cytoplasm | - | ARG7 [YMR062C] | -